Dopamine biosynthesis in Sphaeramia orbicularis

Class: Catecholamine biosynthesis. Proteins placed by automatic annotation (unreviewed entries).

Sub-pathway: dopamine from L-tyrosine
Step 1 of 2: tyrosine 3-monooxygenase (EC 1.14.16.2). Genes: th (A0A673B995)
  (6R)-L-erythro-5,6,7,8-tetrahydrobiopterin + L-tyrosine + O2 = (4aS,6R)-4a-hydroxy-L-erythro-5,6,7,8-tetrahydrobiopterin + L-dopa [RHEA:18201]
